Organism: Oropetium thomaeum
Source: MapMan bin assignment (PLAZA 5.0)

Component (3):
Ot_Chr2_g24238, Ot_Chr4_g07529, Ot_Chr9_gn39425

Component (5):
Ot_Chr7_g10454, Ot_Chr2_g05708, Ot_Chr4_gn34946, Ot_Chr2_g17172, Ot_Chr1_g04331

MapMan bin: Vesicle trafficking > ER export trafficking > protein cargo receptor activities > P24 GPI-anchor protein cargo receptor complex
Identifier: 22.1.2.1
Parent bin: Vesicle trafficking > ER export trafficking > protein cargo receptor activities
Child terms with annotated genes: Vesicle trafficking > ER export trafficking > protein cargo receptor activities > P24 GPI-anchor protein cargo receptor complex > component p24-beta (3); Vesicle trafficking > ER export trafficking > protein cargo receptor activities > P24 GPI-anchor protein cargo receptor complex > component p24-delta (5)
